One carbon pool by folate - Brevundimonas bullata
KEGG pathway bbul00670
Organism: Brevundimonas bullata (Prokaryotes > Bacteria > Alphaproteobacteria > Brevundimonas)
Derived from the reference map by orthology, which does not show that the pathway is active here.
Class: Metabolism > Metabolism of cofactors and vitamins

## Methionine degradation (module M00035, complete in this genome)
1. L-Methionine => S-Adenosyl-L-methionine. Orthophosphate + Diphosphate + S-Adenosyl-L-methionine <=> ATP + L-Methionine + H2O (R00177, EC 2.5.1.6). Catalysed by S-adenosylmethionine synthetase: metK (U0030_16025).
2. S-Adenosyl-L-methionine => S-Adenosyl-L-homocysteine. S-Adenosyl-L-methionine + DNA cytosine <=> S-Adenosyl-L-homocysteine + 5-Methylcytosine in DNA (R04858, EC 2.1.1.37). Catalysed by DNA (cytosine-5)-methyltransferase 1: U0030_13200.
3. S-Adenosyl-L-homocysteine => L-Homocysteine. S-Adenosyl-L-homocysteine + H2O <=> Adenosine + L-Homocysteine (R00192, EC 3.13.2.1). Catalysed by adenosylhomocysteinase: ahcY (U0030_14040).
4. L-Serine + L-Homocysteine => L-Cystathionine. L-Serine + L-Homocysteine <=> L-Cystathionine + H2O (R01290, EC 4.2.1.22). Catalysed by cystathionine beta-synthase: U0030_05130.

## C1-unit interconversion, prokaryotes (module M00140, partly present)
1. Tetrahydrofolate <=> 5,10-Methylenetetrahydrofolate. 5,10-Methylenetetrahydrofolate + Glycine + H2O <=> Tetrahydrofolate + L-Serine (R00945, EC 2.1.2.1). Catalysed by glycine hydroxymethyltransferase: glyA (U0030_06165).
2. 5,10-Methylenetetrahydrofolate <=> 5,10-Methenyltetrahydrofolate. 5,10-Methylenetetrahydrofolate + NADP+ <=> 5,10-Methenyltetrahydrofolate + NADPH (R01220, EC 1.5.1.5). Catalysed by methylenetetrahydrofolate dehydrogenase (NADP+) / methenyltetrahydrofolate cyclohydrolase: folD (U0030_09715).
3. 5,10-Methenyltetrahydrofolate <=> 10-Formyltetrahydrofolate. 5,10-Methenyltetrahydrofolate + H2O <=> 10-Formyltetrahydrofolate + H+ (R01655, EC 3.5.4.9). Catalysed by methylenetetrahydrofolate dehydrogenase (NADP+) / methenyltetrahydrofolate cyclohydrolase: folD.
4. 10-Formyltetrahydrofolate <=> Tetrahydrofolate. Reaction R00943. No gene is listed for this step.

## Further reactions
* L-Cystathionine => L-Cysteine. L-Cystathionine + H2O <=> L-Cysteine + Ammonia + 2-Oxobutanoate (R01001, EC 4.4.1.1). Catalysed by cystathionine gamma-lyase: U0030_05135.
* 5-Methyltetrahydrofolate <=> Tetrahydrofolate. 5-Methyltetrahydrofolate + L-Homocysteine <=> Tetrahydrofolate + L-Methionine (R00946, EC 2.1.1.13). Catalysed by 5-methyltetrahydrofolate--homocysteine methyltransferase: U0030_09880, metH (U0030_09890).
* Tetrahydrofolate <=> 5,10-Methylenetetrahydrofolate. [Protein]-S8-aminomethyldihydrolipoyllysine + Tetrahydrofolate <=> Dihydrolipoylprotein + 5,10-Methylenetetrahydrofolate + Ammonia (R04125, EC 2.1.2.10). Catalysed by glycine cleavage system T protein (aminomethyltransferase): gcvT (U0030_03115).
* 5,10-Methylenetetrahydrofolate <=> Dihydrofolate. dUMP + 5,10-Methylenetetrahydrofolate <=> Dihydrofolate + dTMP (R02101, EC 2.1.1.45). Catalysed by thymidylate synthase: U0030_07005.
* Dihydrofolate <=> Tetrahydrofolate. Tetrahydrofolate + NAD+ <=> Dihydrofolate + NADH + H+ (R00936, EC 1.5.1.3). Catalysed by dihydrofolate reductase: U0030_07020.
* Dihydrofolate <=> Tetrahydrofolate. Tetrahydrofolate + NADP+ <=> Dihydrofolate + NADPH + H+ (R00939, EC 1.5.1.3). Catalysed by dihydrofolate reductase: U0030_07020.
* 5,10-Methylenetetrahydrofolate => 5-Methyltetrahydrofolate. 5-Methyltetrahydrofolate + NAD+ <=> 5,10-Methylenetetrahydrofolate + NADH + H+ (R07168, EC 1.5.1.54). Catalysed by methylenetetrahydrofolate reductase (NADH): metF (U0030_09875).
* 5,10-Methenyltetrahydrofolate => Folinic acid. Folinic acid <=> 5,10-Methenyltetrahydrofolate + H2O (R02300, EC 2.1.2.10). Catalysed by glycine cleavage system T protein (aminomethyltransferase): gcvT.
* Folinic acid => 5,10-Methenyltetrahydrofolate. ATP + Folinic acid + H+ <=> ADP + Orthophosphate + 5,10-Methenyltetrahydrofolate (R02301, EC 6.3.3.2). Catalysed by 5-formyltetrahydrofolate cyclo-ligase: U0030_11670.
* 5,10-Methenyltetrahydrofolate => Tetrahydrofolate. 5'-Phosphoribosylglycinamide + 5,10-Methenyltetrahydrofolate + H2O <=> 5'-Phosphoribosyl-N-formylglycinamide + Tetrahydrofolate (R04326, EC 2.1.2.2). Catalysed by phosphoribosylglycinamide formyltransferase 1: purN (U0030_08605).
* 10-Formyltetrahydrofolate => Tetrahydrofolate. 10-Formyltetrahydrofolate + H2O <=> Formate + Tetrahydrofolate (R00944, EC 3.5.1.10). Catalysed by formyltetrahydrofolate deformylase: purU (U0030_11585).
* 10-Formyltetrahydrofolate <=> Tetrahydrofolate. 10-Formyltetrahydrofolate + 5'-Phosphoribosylglycinamide <=> Tetrahydrofolate + 5'-Phosphoribosyl-N-formylglycinamide (R04325, EC 2.1.2.2). Catalysed by phosphoribosylglycinamide formyltransferase 1: purN.
* 10-Formyltetrahydrofolate <=> Tetrahydrofolate. 10-Formyltetrahydrofolate + 1-(5'-Phosphoribosyl)-5-amino-4-imidazolecarboxamide <=> Tetrahydrofolate + 1-(5'-Phosphoribosyl)-5-formamido-4-imidazolecarboxamide (R04560, EC 2.1.2.3). Catalysed by phosphoribosylaminoimidazolecarboxamide formyltransferase / IMP cyclohydrolase: purH (U0030_15385).
* Folate => Tetrahydrofolate. Tetrahydrofolate + 2 NAD+ <=> Folate + 2 NADH + 2 H+ (R00937, EC 1.5.1.3). Catalysed by dihydrofolate reductase: U0030_07020.
* Folate => Tetrahydrofolate. Tetrahydrofolate + 2 NADP+ <=> Folate + 2 NADPH + 2 H+ (R00940, EC 1.5.1.3). Catalysed by dihydrofolate reductase: U0030_07020.
* Folate <=> Dihydrofolate. Dihydrofolate + NAD+ <=> Folate + NADH + H+ (R02235, EC 1.5.1.3). Catalysed by dihydrofolate reductase: U0030_07020.
* Folate <=> Dihydrofolate. Dihydrofolate + NADP+ <=> Folate + NADPH + H+ (R02236, EC 1.5.1.3). Catalysed by dihydrofolate reductase: U0030_07020.

## Other genes on the map
* gcvPA (U0030_03105): (GenBank) aminomethyl-transferring glycine dehydrogenase subunit GcvPA [K00282; EC 1.4.4.2]
* gcvPB (U0030_03095): (GenBank) aminomethyl-transferring glycine dehydrogenase subunit GcvPB [K00283; EC 1.4.4.2]
* lpdA (U0030_05545): (GenBank) dihydrolipoyl dehydrogenase [K00382; EC 1.8.1.4]
* lpdA (U0030_08390): (GenBank) dihydrolipoyl dehydrogenase [K00382; EC 1.8.1.4]
* lpdA (U0030_13480): (GenBank) dihydrolipoyl dehydrogenase [K00382; EC 1.8.1.4]
* lpdA (U0030_14210): (GenBank) dihydrolipoyl dehydrogenase [K00382; EC 1.8.1.4]
* gcvH (U0030_03110): (GenBank) glycine cleavage system protein GcvH [K02437]

## Modules complete in this genome
* Tetrahydrofolate biosynthesis, GTP => THF (M00126)
* Methionine degradation (M00035)
* Cysteine biosynthesis, homocysteine + serine => cysteine (M00338)
* Glycine cleavage system (M00621)
